Organism: Brassica napus
Source: MapMan bin assignment (PLAZA 5.0)

Genes assigned to this bin (2):
- A05p32760
- C05p49470

MapMan bin: Lipid metabolism > lipid degradation > fatty acid degradation > glyoxylate cycle > acetate-malate shunt > peroxisomal acetyl-CoA synthetase (ACN/BZU)
Identifier: 5.7.3.6.6.1
Parent bin: Lipid metabolism > lipid degradation > fatty acid degradation > glyoxylate cycle > acetate-malate shunt
